Organism: Rattus norvegicus (translated from human by orthology)
Evidence: text mining, prediction, high-throughput screens or automatic expansion of pathway diagrams; not curated as such by hand

Text-mined or predicted regulation:
Transcription factors without a cited paper, each regulates transcription of [this gene product]: A0A8I5ZMQ8, Egr1, Ets1, Gata2, Zfp263 [PAZAR, DoRothEA confidence D]; A0A8I6AKC1, Bmal1, Brf2, Clock, Tead2 [ReMap, DoRothEA confidence D]

Target: Dnaaf11
Identifier: D4ACP1